Organism: Bellilinea caldifistulae. Proteins placed by automatic annotation (unreviewed entries).

Sub-pathway: D-glyceraldehyde 3-phosphate and acetaldehyde from 2-deoxy-alpha-D-ribose 1-phosphate
Step 2 of 2: deoxyribose-phosphate aldolase (EC 4.1.2.4). Genes: deoC (AC812_11630, A0A0N8GM90), deoC (AC812_14785, A0A0P6XWD8)
  2-deoxy-D-ribose 5-phosphate = D-glyceraldehyde 3-phosphate + acetaldehyde [RHEA:12821]

Pathway: 2-deoxy-D-ribose 1-phosphate degradation (carbohydrate degradation) in Bellilinea caldifistulae.
